L-valine biosynthesis in Christensenella hongkongensis

Class: Amino-acid biosynthesis. Proteins placed by automatic annotation (unreviewed entries).

Sub-pathway: L-valine from pyruvate
Step 1 of 4: acetolactate synthase (EC 2.2.1.6). Genes: CHK_2109 (A0A0M2NGH6), CHK_2108 (A0A0M2NIH0)
  2 pyruvate + H(+) = (2S)-2-acetolactate + CO2 [RHEA:25249]
Step 2 of 4: ketol-acid reductoisomerase (NADP(+)) (EC 1.1.1.86); ketol-acid reductoisomerase [NAD(P)(+)] (EC 1.1.1.383). Genes: ilvC (CHK_2110, A0A0M2NHZ9)
  (2R)-2,3-dihydroxy-3-methylbutanoate + NADP(+) = (2S)-2-acetolactate + NADPH + H(+) [RHEA:22068]
  (2R,3R)-2,3-dihydroxy-3-methylpentanoate + NADP(+) = (S)-2-ethyl-2-hydroxy-3-oxobutanoate + NADPH + H(+) [RHEA:13493]
Step 3 of 4: dihydroxy-acid dehydratase (EC 4.2.1.9). Genes: ilvD (CHK_2111, A0A0M2NCU0)
  (2R)-2,3-dihydroxy-3-methylbutanoate = 3-methyl-2-oxobutanoate + H2O [RHEA:24809]
  (2R,3R)-2,3-dihydroxy-3-methylpentanoate = (S)-3-methyl-2-oxopentanoate + H2O [RHEA:27694]
Step 4 of 4: branched-chain-amino-acid transaminase (EC 2.6.1.42). Genes: CHK_3133 (A0A0M2NH03)
  L-isoleucine + 2-oxoglutarate = (S)-3-methyl-2-oxopentanoate + L-glutamate [RHEA:24801]
  L-valine + 2-oxoglutarate = 3-methyl-2-oxobutanoate + L-glutamate [RHEA:24813]
  L-leucine + 2-oxoglutarate = 4-methyl-2-oxopentanoate + L-glutamate [RHEA:18321]
